MapMan bin: RNA processing > organelle machinery > pre-mRNA splicing > mitochondrial RNA splicing > group-II intron splicing > type-II splicing factor (nMAT3/4)
Species: Solanum lycopersicum
Database: MapMan bin assignment (PLAZA 5.0)
Identifier: 16.11.4.2.1.3
Parent bin: RNA processing > organelle machinery > pre-mRNA splicing > mitochondrial RNA splicing > group-II intron splicing

Genes assigned to this bin (2):
- LOC101244110 (nuclear intron maturase 4, mitochondrial)
- Solyc03g033520.2
